palmitate biosynthesis II (bacteria and plants)

Organism: Zea mays Ki3
Source: MaizeGDB_E2P2_Ki3 E2P2 pathway table (computationally predicted pathway/genome database)

Reaction steps:
1. an acetoacetyl-[acp] + NADPH + H+ => a (3R)-3-hydroxybutanoyl-[acp] + NADP+ (EC 1.1.1.100; RXN-9514)
   no enzyme is linked to this step in the database
2. a (3R)-3-hydroxybutanoyl-[acp] => H2O + a (2E)-but-2-enoyl-[acp] (EC 4.2.1.59; 4.2.1.58-RXN)
   no enzyme is linked to this step in the database
3. a (2E)-but-2-enoyl-[acp] + NADH + H+ => a butanoyl-[acp] + NAD+ (EC 1.3.1.9; RXN-9657)
   enzyme: enoyl-[acyl-carrier-protein] reductase (NADH), encoded by Zm00029ab029010, Zm00029ab034900, Zm00029ab182440, Zm00029ab323490
4. a butanoyl-[acp] + a malonyl-[acp] + H+ => a 3-oxohexanoyl-[acp] + CO2 + a soluble [acyl-carrier protein] (EC 2.3.1.179, 2.3.1.41; RXN-9516)
   enzyme: beta-ketoacyl-[acyl-carrier-protein] synthase II, encoded by Zm00029ab112490, Zm00029ab342840, Zm00029ab409500
5. a 3-oxohexanoyl-[acp] + NADPH + H+ => a (3R)-3-hydroxyhexanoyl-[acp] + NADP+ (EC 1.1.1.100; RXN-9518)
   no enzyme is linked to this step in the database
6. a (3R)-3-hydroxyhexanoyl-[acp] => a (2E)-hex-2-enoyl-[acp] + H2O (EC 4.2.1.59; RXN-9520)
   no enzyme is linked to this step in the database
7. a (2E)-hex-2-enoyl-[acp] + NADH + H+ => a hexanoyl-[acp] + NAD+ (EC 1.3.1.9; RXN-9658)
   no enzyme is linked to this step in the database
8. a hexanoyl-[acp] + a malonyl-[acp] + H+ => a 3-oxooctanoyl-[acp] + CO2 + a soluble [acyl-carrier protein] (EC 2.3.1.179, 2.3.1.41; RXN-9523)
   no enzyme is linked to this step in the database
9. a 3-oxooctanoyl-[acp] + NADPH + H+ => a (3R)-3-hydroxyoctanoyl-[acp] + NADP+ (EC 1.1.1.100; RXN-9524)
   no enzyme is linked to this step in the database
10. a (3R)-3-hydroxyoctanoyl-[acp] => a (2E)-oct-2-enoyl-[acp] + H2O (EC 4.2.1.59; 4.2.1.59-RXN)
   no enzyme is linked to this step in the database
11. a (2E)-oct-2-enoyl-[acp] + NADH + H+ => an octanoyl-[acp] + NAD+ (EC 1.3.1.9; RXN-9659)
   no enzyme is linked to this step in the database
12. an octanoyl-[acp] + a malonyl-[acp] + H+ => a 3-oxodecanoyl-[acp] + CO2 + a soluble [acyl-carrier protein] (EC 2.3.1.179, 2.3.1.41; RXN-9527)
   no enzyme is linked to this step in the database
13. a 3-oxodecanoyl-[acp] + NADPH + H+ => a (3R)-3-hydroxydecanoyl-[acp] + NADP+ (EC 1.1.1.100; RXN-9528)
   no enzyme is linked to this step in the database
14. a (3R)-3-hydroxydecanoyl-[acp] => a (2E)-dec-2-enoyl-[acp] + H2O (EC 4.2.1.59; RXN-9655)
   no enzyme is linked to this step in the database
15. a (2E)-dec-2-enoyl-[acp] + NADH + H+ => a decanoyl-[acp] + NAD+ (EC 1.3.1.9; RXN-9660)
   no enzyme is linked to this step in the database
16. a decanoyl-[acp] + a malonyl-[acp] + H+ => a 3-oxododecanoyl-[acp] + CO2 + a soluble [acyl-carrier protein] (EC 2.3.1.179, 2.3.1.41; RXN-9531)
   no enzyme is linked to this step in the database
17. a 3-oxododecanoyl-[acp] + NADPH + H+ => a (3R)-3-hydroxydodecanoyl-[acp] + NADP+ (EC 1.1.1.100; RXN-9532)
   no enzyme is linked to this step in the database
18. a (3R)-3-hydroxydodecanoyl-[acp] => a (2E)-dodec-2-enoyl-[acp] + H2O (EC 4.2.1.59; RXN-9533)
   no enzyme is linked to this step in the database
19. a (2E)-dodec-2-enoyl-[acp] + NADH + H+ => a dodecanoyl-[acp] + NAD+ (EC 1.3.1.9; RXN-9661)
   no enzyme is linked to this step in the database
20. a dodecanoyl-[acp] + a malonyl-[acp] + H+ => a 3-oxotetradecanoyl-[acp] + CO2 + a soluble [acyl-carrier protein] (EC 2.3.1.41, 2.3.1.179; RXN-9535)
   no enzyme is linked to this step in the database
21. a 3-oxotetradecanoyl-[acp] + NADPH + H+ => a (3R)-3-hydroxytetradecanoyl-[acp] + NADP+ (EC 1.1.1.100; RXN-9536)
   no enzyme is linked to this step in the database
22. a (3R)-3-hydroxytetradecanoyl-[acp] => a (2E)-tetradec-2-enoyl-[acp] + H2O (EC 4.2.1.59; RXN-9537)
   no enzyme is linked to this step in the database
23. a (2E)-tetradec-2-enoyl-[acp] + NADH + H+ => a myristoyl-[acp] + NAD+ (EC 1.3.1.9; RXN-9662)
   no enzyme is linked to this step in the database
24. a myristoyl-[acp] + a malonyl-[acp] + H+ => a 3-oxohexadecanoyl-[acp] + CO2 + a soluble [acyl-carrier protein] (EC 2.3.1.179, 2.3.1.41; RXN-9539)
   no enzyme is linked to this step in the database
25. a 3-oxohexadecanoyl-[acp] + NADPH + H+ => a (3R)-3-hydroxyhexadecanoyl-[acp] + NADP+ (EC 1.1.1.100; RXN-9540)
   no enzyme is linked to this step in the database
26. a (3R)-3-hydroxyhexadecanoyl-[acp] => H2O + a (2E)-hexadec-2-enoyl-[acp] (EC 4.2.1.59; 4.2.1.61-RXN)
   no enzyme is linked to this step in the database
27. a (2E)-hexadec-2-enoyl-[acp] + NADH + H+ => a palmitoyl-[acp] + NAD+ (EC 1.3.1.9; RXN-9663)
   no enzyme is linked to this step in the database
28. a palmitoyl-[acp] + H2O => palmitate + a soluble [acyl-carrier protein] + H+ (EC 3.1.2.14; RXN-9549)
   enzyme: oleoyl-[acyl-carrier-protein] hydrolase, encoded by Zm00029ab023620, Zm00029ab097580, Zm00029ab105440, Zm00029ab192300, Zm00029ab283950, Zm00029ab290660, Zm00029ab332980, Zm00029ab393540, Zm00029ab402440, Zm00029ab431130, Zm00029ab452350
29. palmitate + coenzyme A + ATP => palmitoyl-CoA + diphosphate + AMP (EC 6.2.1.3; RXN-9623)
   enzyme: long-chain-fatty-acid--CoA ligase, encoded by Zm00029ab084800, Zm00029ab096430, Zm00029ab122200, Zm00029ab157740, Zm00029ab162290, Zm00029ab163640, Zm00029ab202760, Zm00029ab203580, Zm00029ab207820, Zm00029ab209040, Zm00029ab337720, Zm00029ab381100, Zm00029ab392630, Zm00029ab422220, Zm00029ab425530, Zm00029ab429600, Zm00029ab436010, Zm00029ab453190
30. a dodecanoyl-[acp] + H2O => a soluble [acyl-carrier protein] + laurate + H+ (EC 3.1.2.21; 3.1.2.21-RXN)
   no enzyme is linked to this step in the database
   follows step 19
31. laurate + coenzyme A + ATP => lauroyl-CoA + diphosphate + AMP (EC 6.2.1.2, 6.2.1.3; RXN-16393)
   no enzyme is linked to this step in the database

Genes (36): Zm00029ab029010, Zm00029ab034900, Zm00029ab182440, Zm00029ab323490, Zm00029ab112490, Zm00029ab342840, Zm00029ab409500, Zm00029ab023620, Zm00029ab097580, Zm00029ab105440, Zm00029ab192300, Zm00029ab283950, Zm00029ab290660, Zm00029ab332980, Zm00029ab393540, Zm00029ab402440, Zm00029ab431130, Zm00029ab452350, Zm00029ab084800, Zm00029ab096430, Zm00029ab122200, Zm00029ab157740, Zm00029ab162290, Zm00029ab163640, Zm00029ab202760, Zm00029ab203580, Zm00029ab207820, Zm00029ab209040, Zm00029ab337720, Zm00029ab381100, Zm00029ab392630, Zm00029ab422220, Zm00029ab425530, Zm00029ab429600, Zm00029ab436010, Zm00029ab453190

Identifier: PWY-5971
Synonyms: palmitate biosynthesis II (bacteria and plant cytoplasm)
Pathway class: Palmitate Biosynthesis
Linked pathways: an acetoacetyl-[acp] -> fatty acid biosynthesis initiation I; an octanoyl-[acp] -> lipoate biosynthesis and incorporation I; a (2E)-dec-2-enoyl-[acp] -> (5Z)-dodecenoate biosynthesis I; a (3R)-3-hydroxytetradecanoyl-[acp] -> lipid IVA biosynthesis
Evidence in the reference record: experimental

Summary (from the reference record of this pathway):
Palmitate is one of the most common saturated fatty acids found in animals and plants. It was discovered by Edmond Frémy in 1840 in saponified palm oil, of which it is a major component, and was named "palmitique". Palmitate is synthesized by stepwise condensation of C2 units to a growing acyl chain. Each elongation cycle results in the addition of two carbons to the acyl chain, and consists of four separate reactions. The first step is the condensation of a C2 unit with the nascent [acp]-bound acyl, forming a beta-ketoacyl-[acp] and CO2. This step is followed by reduction to a (3R)-3-hydroxyacyl-[acp], dehydration to a trans-delta2-enoyl-acyl-[acp], and a final reduction to form the elongated fatty acid-[acp]. This chain of event repeats itself several times, until the final product, palmitoyl-[acp], is formed. In plants, condensing enzyme KASI catalyzes the elongation cycle from C4 to C16 carbon length, and uses malonyl-ACP as the donor of C2 units. On the other hand, animals and lower eukaryotes such as yeast use malonyl-CoA as the C2 donor. Palmitoyl-[acp] is further extended to stearoyl-[acp] (see stearate biosynthesis II (bacteria and plants)) by condensing enzyme KASII. Additional specific condensing enzymes are required for further chain elongation to synthesize very long chain fatty acids (see very long chain fatty acid biosynthesis I).
